Peptidyl-diphthamide biosynthesis in Pyrrhoderma noxium

Class: Protein modification. Proteins placed by automatic annotation (unreviewed entries).

Member: 2-(3-amino-3-carboxypropyl)histidine synthase (EC 2.5.1.108). Genes: PNOK_0360000 (A0A286UMZ7)
  L-histidyl-[translation elongation factor 2] + S-adenosyl-L-methionine = 2-[(3S)-amino-3-carboxypropyl]-L-histidyl-[translation elongation factor 2] + S-methyl-5'-thioadenosine + H(+) [RHEA:36783]
Member: diphthine methyl ester synthase (EC 2.1.1.314). Genes: PNOK_0135100 (A0A286UXE6)
  2-[(3S)-amino-3-carboxypropyl]-L-histidyl-[translation elongation factor 2] + 4 S-adenosyl-L-methionine = diphthine methyl ester-[translation elongation factor 2] + 4 S-adenosyl-L-homocysteine + 3 H(+) [RHEA:42652]
Member. Genes: PNOK_0953500 (A0A286U602)
  [3Fe-4S](1+)-[protein] + Fe(2+)-[Dph3] = [3Fe-4S](0)-[protein] + Fe(3+)-[Dph3] [RHEA:71235]
  2 [3Fe-4S](0)-[protein] + 2 Fe(2+)-[Dph3] + NADH = 2 [4Fe-4S](1+)-[protein] + 2 [Dph3] + NAD(+) + H(+) [RHEA:71239]
Other members. Genes: PNOK_0817200 (A0A286UAE6), PNOK_0689700 (A0A286UB77)
